Isopentenyl diphosphate biosynthesis via DXP pathway in Roseateles saccharophilus

Class: Isoprenoid biosynthesis. Proteins placed by automatic annotation (unreviewed entries).

Sub-pathway: isopentenyl diphosphate from 1-deoxy-D-xylulose 5-phosphate
Step 1 of 6: 1-deoxy-D-xylulose-5-phosphate reductoisomerase (EC 1.1.1.267). Genes: dxr (EV671_102522, A0A4R3UIY6)
  2-C-methyl-D-erythritol 4-phosphate + NADP(+) = 1-deoxy-D-xylulose 5-phosphate + NADPH + H(+) [RHEA:13717]
Step 2 of 6: 2-C-methyl-D-erythritol 4-phosphate cytidylyltransferase (EC 2.7.7.60). Genes: ispD (EV671_102321, A0A4R3UKI9)
  2-C-methyl-D-erythritol 4-phosphate + CTP + H(+) = 4-CDP-2-C-methyl-D-erythritol + diphosphate [RHEA:13429]
Step 3 of 6: 4-(cytidine 5'-diphospho)-2-C-methyl-D-erythritol kinase (EC 2.7.1.148). Genes: ispE (EV671_101716, A0A4R3UTG6)
  4-CDP-2-C-methyl-D-erythritol + ATP = 4-CDP-2-C-methyl-D-erythritol 2-phosphate + ADP + H(+) [RHEA:18437]
Step 4 of 6: 2-C-methyl-D-erythritol 2,4-cyclodiphosphate synthase (EC 4.6.1.12). Genes: ispF (EV671_102319, A0A4R3UNT1)
  4-CDP-2-C-methyl-D-erythritol 2-phosphate = 2-C-methyl-D-erythritol 2,4-cyclic diphosphate + CMP [RHEA:23864]
Step 5 of 6: (E)-4-hydroxy-3-methylbut-2-enyl-diphosphate synthase (flavodoxin) (EC 1.17.7.3). Genes: ispG (EV671_102546, A0A4R3UMV0)
  (2E)-4-hydroxy-3-methylbut-2-enyl diphosphate + oxidized [flavodoxin] + H2O + 2 H(+) = 2-C-methyl-D-erythritol 2,4-cyclic diphosphate + reduced [flavodoxin] [RHEA:43604]
Step 6 of 6: 4-hydroxy-3-methylbut-2-enyl diphosphate reductase (EC 1.17.7.4). Genes: ispH (EV671_102672, A0A4R3ULX0)
  isopentenyl diphosphate + 2 oxidized [2Fe-2S]-[ferredoxin] + H2O = (2E)-4-hydroxy-3-methylbut-2-enyl diphosphate + 2 reduced [2Fe-2S]-[ferredoxin] + 2 H(+) [RHEA:24488]
  dimethylallyl diphosphate + 2 oxidized [2Fe-2S]-[ferredoxin] + H2O = (2E)-4-hydroxy-3-methylbut-2-enyl diphosphate + 2 reduced [2Fe-2S]-[ferredoxin] + 2 H(+) [RHEA:24825]
